A KEGG organism pathway
Organism: Planococcus faecalis (Prokaryotes > Bacteria > Bacilli > Planococcus)
Derived from the reference map by orthology, which does not show that the pathway is active here.

## Reaction sequence 1
1. D-Fructose 6-phosphate => D-Glucosamine 6-phosphate. L-Glutamine + D-Fructose 6-phosphate <=> L-Glutamate + D-Glucosamine 6-phosphate (R00768, EC 2.6.1.16). Catalysed by glutamine---fructose-6-phosphate transaminase (isomerizing): AJGP001_00955.
2. D-Glucosamine 6-phosphate <=> alpha-D-Glucosamine 1-phosphate. alpha-D-Glucosamine 1-phosphate <=> D-Glucosamine 6-phosphate (R02060, EC 5.4.2.10). Catalysed by phosphoglucosamine mutase: AJGP001_00950.
3. alpha-D-Glucosamine 1-phosphate => N-Acetyl-alpha-D-glucosamine 1-phosphate. Acetyl-CoA + alpha-D-Glucosamine 1-phosphate <=> CoA + N-Acetyl-alpha-D-glucosamine 1-phosphate (R05332, EC 2.3.1.157). Catalysed by bifunctional UDP-N-acetylglucosamine pyrophosphorylase / glucosamine-1-phosphate N-acetyltransferase: AJGP001_00260.
4. N-Acetyl-alpha-D-glucosamine 1-phosphate => UDP-N-acetyl-alpha-D-glucosamine. UTP + N-Acetyl-alpha-D-glucosamine 1-phosphate <=> Diphosphate + UDP-N-acetyl-alpha-D-glucosamine (R00416, EC 2.7.7.23). Catalysed by bifunctional UDP-N-acetylglucosamine pyrophosphorylase / glucosamine-1-phosphate N-acetyltransferase: AJGP001_00260.
5. UDP-N-acetyl-alpha-D-glucosamine => UDP-N-acetyl-3-(1-carboxyvinyl)-D-glucosamine. Phosphoenolpyruvate + UDP-N-acetyl-alpha-D-glucosamine <=> UDP-N-acetyl-3-(1-carboxyvinyl)-D-glucosamine + Orthophosphate (R00660, EC 2.5.1.7). Catalysed by UDP-N-acetylglucosamine 1-carboxyvinyltransferase: AJGP001_13865, AJGP001_14000.
6. UDP-N-acetyl-3-(1-carboxyvinyl)-D-glucosamine => UDP-N-acetylmuramate. UDP-N-acetylmuramate + NAD+ <=> UDP-N-acetyl-3-(1-carboxyvinyl)-D-glucosamine + NADH + H+ (R03191, EC 1.3.1.98). Catalysed by UDP-N-acetylmuramate dehydrogenase: AJGP001_02450. Alternatively: UDP-N-acetylmuramate + NADP+ <=> UDP-N-acetyl-3-(1-carboxyvinyl)-D-glucosamine + NADPH + H+ (R03192, EC 1.3.1.98). Catalysed by UDP-N-acetylmuramate dehydrogenase: AJGP001_02450.

## Reaction sequence 2
1. alpha-D-Glucose => alpha-D-Glucose 6-phosphate. ATP + alpha-D-Glucose <=> ADP + alpha-D-Glucose 6-phosphate (R01786, EC 2.7.1.2). Catalysed by glucokinase: AJGP001_03315.
2. alpha-D-Glucose 6-phosphate <=> D-Glucose 1-phosphate. D-Glucose 1-phosphate <=> alpha-D-Glucose 6-phosphate (R00959, EC 5.4.2.2). Catalysed by phosphoglucomutase: AJGP001_05200.
3. D-Glucose 1-phosphate <=> UDP-glucose. UTP + D-Glucose 1-phosphate <=> Diphosphate + UDP-glucose (R00289, EC 2.7.7.9). Catalysed by UTP--glucose-1-phosphate uridylyltransferase: AJGP001_13085, AJGP001_13210, AJGP001_13685.

## Reaction sequence 3
1. alpha-D-Galactose => alpha-D-Galactose 1-phosphate. ATP + alpha-D-Galactose <=> ADP + alpha-D-Galactose 1-phosphate (R01092, EC 2.7.1.6). Catalysed by galactokinase: AJGP001_03460.
2. alpha-D-Galactose 1-phosphate <=> UDP-alpha-D-galactose. UDP-glucose + alpha-D-Galactose 1-phosphate <=> D-Glucose 1-phosphate + UDP-alpha-D-galactose (R00955, EC 2.7.7.12). Catalysed by UDPglucose--hexose-1-phosphate uridylyltransferase: AJGP001_03455.

## Reaction sequence 4 (genes listed for only part of it)
1. D-Fructose 6-phosphate <=> D-Mannose 6-phosphate. D-Mannose 6-phosphate <=> D-Fructose 6-phosphate (R00772, EC 5.3.1.8). Catalysed by mannose-6-phosphate isomerase: AJGP001_13090.
2. D-Mannose 6-phosphate <=> D-Mannose 1-phosphate. Reaction R01818. No gene is listed for this step.
3. D-Mannose 1-phosphate <=> GDP-mannose. GTP + D-Mannose 1-phosphate <=> Diphosphate + GDP-mannose (R00885, EC 2.7.7.13). Catalysed by mannose-1-phosphate guanylyltransferase: AJGP001_13095.

## Further reactions
  UDP-glucose => UDP-glucuronate. UDP-glucose + H2O + 2 NAD+ <=> UDP-glucuronate + 2 NADH + 2 H+ (R00286, EC 1.1.1.22). Catalysed by UDPglucose 6-dehydrogenase: AJGP001_13080.
  UDP-glucose <=> UDP-alpha-D-galactose (R00291, EC 5.1.3.2). Catalysed by UDP-glucose 4-epimerase: AJGP001_13185, AJGP001_13430.
  D-Glucosamine 6-phosphate => D-Fructose 6-phosphate. D-Glucosamine 6-phosphate + H2O <=> D-Fructose 6-phosphate + Ammonia (R00765, EC 3.5.99.6). Catalysed by glucosamine-6-phosphate deaminase: AJGP001_03175.
  UDP-N-acetyl-alpha-D-glucosamine <=> UDP-N-acetyl-D-mannosamine (R00420, EC 5.1.3.14). Catalysed by UDP-N-acetylglucosamine 2-epimerase (non-hydrolysing): AJGP001_13930.
  N-Acetyl-D-mannosamine 6-phosphate <=> N-Acetyl-D-glucosamine 6-phosphate. N-Acetyl-D-glucosamine 6-phosphate <=> N-Acetyl-D-mannosamine 6-phosphate (R02087, EC 5.1.3.9). Catalysed by N-acylglucosamine-6-phosphate 2-epimerase: AJGP001_16095.
  N-Acetyl-D-glucosamine 6-phosphate => D-Glucosamine 6-phosphate. N-Acetyl-D-glucosamine 6-phosphate + H2O <=> D-Glucosamine 6-phosphate + Acetate (R02059, EC 3.5.1.25). Catalysed by N-acetylglucosamine-6-phosphate deacetylase: AJGP001_03170.
  N-Acetyl-D-glucosamine => N-Acetyl-D-glucosamine 6-phosphate. Protein N(pi)-phospho-L-histidine + N-Acetyl-D-glucosamine <=> Protein histidine + N-Acetyl-D-glucosamine 6-phosphate (R05199, EC 2.7.1.193). Catalysed by N-acetylglucosamine PTS system EIICBA or EIICB component: AJGP001_03165.
  N-Acetylmuramic acid 6-phosphate <=> N-Acetyl-D-glucosamine 6-phosphate. (R)-Lactate + N-Acetyl-D-glucosamine 6-phosphate <=> N-Acetylmuramic acid 6-phosphate + H2O (R08555, EC 4.2.1.126). Catalysed by N-acetylmuramic acid 6-phosphate etherase: AJGP001_03145.
  alpha-D-Glucose 6-phosphate <=> beta-D-Fructose 6-phosphate (R02740, EC 5.3.1.9). Catalysed by glucose-6-phosphate isomerase: AJGP001_04475.
  alpha-D-Glucose 6-phosphate <=> D-Fructose 6-phosphate (R13199, EC 5.3.1.9). Catalysed by glucose-6-phosphate isomerase: AJGP001_04475.
  D-Glucose 1-phosphate <=> ADP-glucose. ATP + D-Glucose 1-phosphate <=> Diphosphate + ADP-glucose (R00948, EC 2.7.7.27). Catalysed by glucose-1-phosphate adenylyltransferase: AJGP001_01725, AJGP001_01730.
  D-Glucose 1-phosphate => dTDP-glucose. dTTP + D-Glucose 1-phosphate <=> Diphosphate + dTDP-glucose (R02328, EC 2.7.7.24). Catalysed by glucose-1-phosphate thymidylyltransferase: AJGP001_13145.
  D-Fructose => D-Fructose 6-phosphate. ATP + D-Fructose <=> ADP + D-Fructose 6-phosphate (R00760, EC 2.7.1.4). Catalysed by fructokinase: AJGP001_15275.
  D-Glucose => alpha-D-Glucose 6-phosphate. Protein N(pi)-phospho-L-histidine + D-Glucose <=> Protein histidine + alpha-D-Glucose 6-phosphate (R02738, EC 2.7.1.199). Catalysed by maltose/glucose PTS system EIICB component: AJGP001_16090; glucose PTS system EIICBA or EIICB component: AJGP001_16940.

## Compounds on the reference map, across all species
UDP-glucose; D-Glucose; UDP-N-acetyl-alpha-D-glucosamine; UDP-alpha-D-galactose; D-Fructose 6-phosphate; D-Fructose; GDP-mannose; D-Glucose 1-phosphate; N-Acetyl-D-glucosamine; D-Mannose; UDP-glucuronate; D-Xylose; UDP-D-xylose; D-Glucuronate; UDP-N-acetyl-D-galactosamine; D-Arabinose; L-Arabinose; alpha-D-Glucose; D-Mannose 6-phosphate; GDP-L-fucose; D-Glucosamine; D-Galacturonate; D-Glucosamine 6-phosphate; N-Acetyl-D-glucosamine 6-phosphate; GDP-glucose; alpha-D-Galactose 1-phosphate; Chitin; ADP-glucose; CDP-glucose; UDP-D-galacturonate; D-Mannose 1-phosphate; N-Acetyl-D-mannosamine; alpha-D-Glucose 6-phosphate; Pectin; Chitosan; dTDP-glucose; UDP-L-arabinose; GDP-D-mannuronate; alpha-D-Galactose; L-Fucose; UDP-N-acetylmuramate; N-Acetyl-D-galactosamine; UDP-N-acetyl-D-mannosamine; UDP-apiose; Chitobiose; D-Galactosamine; GDP-L-galactose; 1,4-beta-D-Xylan; Arabinan; N-Acetylmuramate; L-Fucose 1-phosphate; UDP-alpha-D-galactofuranose; alpha-D-Xylose 1-phosphate; beta-L-Arabinose 1-phosphate; 1-Phospho-alpha-D-galacturonate; N-Acetyl-D-mannosamine 6-phosphate; N-Acetyl-alpha-D-glucosamine 1-phosphate; UDP-N-acetyl-3-(1-carboxyvinyl)-D-glucosamine; D-Glucuronate 1-phosphate; D-Glucosaminide; alpha-D-Glucosamine 1-phosphate; N-Acetyl-D-galactosamine 6-phosphate; D-Galactosamine 6-phosphate; UDP-6-sulfoquinovose; GDP-L-gulose; alpha-D-Arabinopyranose 1-phosphate; N-Acetylmuramic acid 6-phosphate; GDP-D-arabinopyranose; N-Acetyl-alpha-D-galactosamine 1-phosphate; UDP-L-arabinofuranose; 1,6-Anhydro-N-acetyl-beta-muramate; N-Acetylmuramic acid alpha-1-phosphate; alpha-D-Galactosamine 1-phosphate

This pathway is Amino sugar and nucleotide sugar metabolism - Planococcus faecalis.
KEGG pathway pfae00520
Class: Metabolism > Glycan biosynthesis and metabolism

## Modules complete in this genome
  UDP-Glc biosynthesis, Glc => UDP-Glc (M00549)
  UDP-Gal biosynthesis, Gal => UDP-Gal (M00554)
  UDP-GlcNAc biosynthesis, prokaryotes, Fru-6P => UDP-GlcNAc (M00909)
  UDP-MurNAc biosynthesis, Fru-6P => UDP-MurNAc (M00995)

## Related pathways
  Glycolysis / Gluconeogenesis; Pentose and glucuronate interconversions; Fructose and mannose metabolism; Galactose metabolism; Ascorbate and aldarate metabolism; Starch and sucrose metabolism; Streptomycin biosynthesis; Polyketide sugar unit biosynthesis; Acarbose and validamycin biosynthesis; Biosynthesis of various nucleotide sugars; Peptidoglycan biosynthesis
